Reactions with no subsystem in Penicillium paneum (part 10 of 11)
Subsystem of Ppaneum (Penicillium-GEMs), a genome-scale metabolic model of Penicillium paneum. It holds 2286 reactions and 1484 genes.

- 2-trans-nonenoyl-CoA + H2O -> (3R)-hydroxy-nonanoyl-CoA in the CCO-PERI-BAC. enoyl-CoA hydratase, encoded by PpanFM227S050-2g09289.
- 3-hydroxy-5-methyl-benzoate + NADH + oxygen + H+ -> 3-methylgentisate + NAD+ + H2O in the CCO-CYTOSOL. no name ENZRXN-24111, encoded by PpanFM227S008-1g02788 or PpanFM227S027-2g06842 or PpanFM227S066-1g10439.
- (3R)-3-hydroxy-behenoyl-CoA -> trans-docos-2-enoyl-CoA + H2O in the CCO-CYTOSOL. no name ENZRXN-20291, encoded by PpanFM227S006-2g02246.
- UDP-alpha-D-glucose + a -> an alpha-D-glucosyl-[glycogenin] + H+ + UDP in the CCO-OUT. no name ENZRXN-12145, encoded by PpanFM227S040-1g08349.
- 3-hydroxybenzoate + NADH + oxygen + H+ -> gentisate + NAD+ + H2O in the CCO-CYTOSOL. no name ENZRXN-3114, encoded by PpanFM227S008-1g02788.
- L-2-aminodecanoate + NADPH + oxygen + H+ -> L-2-amino-8-hydroxydecanoate + NADP+ + H2O in the CCO-CYTOSOL. 2-aminodecanoate 8-hydroxylase, encoded by PpanFM227S047-1g09051.
- 3-cis, 5-trans-dodecadienoyl-CoA -> 2-trans, 5-trans-dodecadienoyl-CoA in the CCO-CYTOSOL. no name ENZRXN-22033, encoded by PpanFM227S002-1g00937.
- a polyphosphate + H2O <-> an oligophosphate in the CCO-CYTOSOL. no name ENDOPOLYPHOSPHATASE-RXN, encoded by PpanFM227S042-1g08585.
- XLXG xyloglucan oligosaccharide + H2O -> XXXG xyloglucan oligosaccharide + D-galactopyranose in the CCO-CYTOSOL. xyloglucan XLXG oligosaccharide beta-galactosidase, encoded by PpanFM227S019-4g05578.
- NAD+ + L-quinate -> 3-dehydroquinate + NADH + H+ in the CCO-CYTOSOL. no name ENZRXN-17380, encoded by PpanFM227S042-1g08606.
- 4-hydroxy-6-methylpretetramide + NADPH + oxygen + H+ -> 4-dedimethylamino-4-oxo-anhydrotetracycline + NADP+ + H2O in the CCO-CYTOSOL. no name ENZRXN-25029, encoded by PpanFM227S024-2g06411.
- a [protein]-N4-(N-acetyl-beta-D-glucosaminyl)-L-asparagine + H2O <-> N-acetyl-beta-glucosaminylamine + H+ + a [protein]-L-aspartate in the CCO-CYTOSOL. no name _3.5.1.52-RXN, encoded by PpanFM227S110-1g11887.
- (2E)-hexadecenal + NAD+ + H2O <-> (2E)-hexadecenoate + NADH + 2 H+ in the CCO-CYTOSOL. no name ENZRXN-23857, encoded by PpanFM227S047-1g09040.
- trans-3-hydroxy-L-proline -> 1-pyrroline-2-carboxylate + H+ + H2O in the CCO-CYTOSOL. no name ENZRXN-22880, encoded by PpanFM227S076-2g10991.
- oxygen + an organic molecule + a reduced [NADPH-hemoprotein reductase] -> an alcohol + an oxidized [NADPH-hemoprotein reductase] + H2O in the CCO-CYTOSOL. no name ENZRXN66-2387, encoded by PpanFM227S074-1g10873.
- acrolein + NADPH + H+ -> 1-propanal + NADP+ in the CCO-CYTOSOL. no name ENZRXN-18978, encoded by PpanFM227S001-2g00463 or PpanFM227S003-4g01194 or PpanFM227S006-3g02386 or PpanFM227S029-1g07196.
- 1-propanal + NAD+ + H2O <-> NADH + propanoate in the CCO-CYTOSOL. aldehyde dehydrogenase (NAD+), encoded by PpanFM227S013-1g04331.
- ATP + CoA + propanoate -> AMP + diphosphate + propanoyl-CoA in the CCO-CYTOSOL. no name ENZRXN0-1507, encoded by PpanFM227S010-9g03582.
- no name D-arabinofuranose + NADPH -> D-arabitol + NADP+ in the CCO-CYTOSOL. aldehyde reductase, encoded by PpanFM227S018-3g05410.
- D-arabitol + NAD+ -> D-xylulose + NADH + H+ in the CCO-CYTOSOL. no name ENZRXN-12853, encoded by PpanFM227S060-1g10063.
- ATP + D-xylulose -> ADP + H+ + D-xylulose 5-phosphate in the CCO-CYTOSOL. no name ENZRXN-12844, encoded by PpanFM227S022-3g06173.
- D-arabitol + NADP+ <-> D-xylulose + NADPH + H+ in the CCO-CYTOSOL. no name RXN-7971, encoded by PpanFM227S060-1g10063 or PpanFM227S003-4g01315.
- D-arabitol + NADP+ <-> D-ribulose + NADPH + H+ in the CCO-CYTOSOL. no name RXN-7972, encoded by PpanFM227S003-4g01315.
- ATP + D-ribulose -> ADP + H+ + D-ribulose 5-phosphate in the CCO-CYTOSOL. no name ENZRXN-12865, encoded by PpanFM227S003-2g00987.
- a 1,2-diacyl-sn-glycerol 3-diphosphate + H2O -> a 1,2-diacyl-sn-glycerol 3-phosphate + H+ + phosphate in the CCO-CYTOSOL. no name ENZRXN-17522, encoded by PpanFM227S072-2g10772.
- maltose + H2O -> 2 alpha-D-glucopyranose in the CCO-EXTRACELLULAR. maltose glucohydrolase, encoded by PpanFM227S006-2g02235 or PpanFM227S060-1g10064.
- a protein with reduced sulfide groups <-> a protein with oxidized disulfide bonds in the CCO-CYTOSOL. no name DISULFOXRED-ENZRXN, encoded by PpanFM227S002-1g00780.
- dimethylallyl phosphate + FMNH2 -> prenylated FMNH2 + phosphate in the CCO-CYTOSOL. no name ENZRXN-24084, encoded by PpanFM227S011-2g03778 or PpanFM227S082-2g11210.
- perakine + NADPH + H+ -> raucaffrinoline + NADP+ in the CCO-CYTOSOL. no name ENZRXNMETA-19628, encoded by PpanFM227S109-1g11869.
- (3R)-3-hydroxy-arachidoyl-CoA -> trans-arachido-2-enoyl-CoA + H2O in the CCO-CYTOSOL. no name ENZRXN-20285, encoded by PpanFM227S006-2g02246.
- L-gulono-1,4-lactone + H2O -> L-gulonate + H+ in the CCO-CYTOSOL. no name ENZRXN3DJ-35469, encoded by PpanFM227S040-1g08408.
- S-(2-hydroxyacyl)glutathione + H2O -> a 2-hydroxy carboxylate + glutathione in the CCO-CYTOSOL. no name RXN-7919, encoded by PpanFM227S008-2g02924.
- L-allo-threonine + NADP+ -> L-2-amino-3-oxobutanoate + NADPH + H+ in the CCO-CYTOSOL. no name ENZRXN-23274, encoded by PpanFM227S068-1g10538.
- oxygen + 2-phenylethylamine + H2O -> ammonium + hydrogen peroxide + phenylacetaldehyde in the CCO-CYTOSOL. phenylethylamine oxidase, encoded by PpanFM227S059-1g09982.
- NADH + phenylacetaldehyde + H+ -> 2-phenylethanol + NAD+ in the CCO-CYTOSOL. no name ENZRXN3O-183, encoded by PpanFM227S022-1g06037.
- NAD+ + phenylacetaldehyde + H2O -> NADH + phenylacetate + 2 H+ in the CCO-CYTOSOL. no name ENZRXN-17924, encoded by PpanFM227S011-2g03744.
- 7,8-dihydropterin + H+ + H2O -> ammonium + 7,8-dihydrolumazine in the CCO-CYTOSOL. dihydropterin deaminase, encoded by PpanFM227S072-2g10787.
- 2 H+ + superoxide -> hydrogen peroxide + oxygen in the CCO-CYTOSOL. no name ENZRXN-13451, encoded by PpanFM227S007-1g02758 or PpanFM227S011-2g03631.
- NADPH + H+ + a trans-2-enoyl-[acyl-carrier protein] -> NADP+ + a 2,3,4-saturated fatty acyl-[acp] in the CCO-CYTOSOL. 2,3,4-saturated fatty acyl-[acp] dehydrogenase, encoded by PpanFM227S006-2g02107.
- isopenicillin N -> penicillin N in the CCO-CYTOSOL. no name ENZRXN-14241, encoded by PpanFM227S002-1g00823.
- raffinose + H2O -> keto-D-fructose + melibiose in the CCO-EXTRACELLULAR. raffinose fructohydrolase, encoded by PpanFM227S018-2g05337 or PpanFM227S018-2g05338.
- melibiose + H2O -> alpha-D-glucopyranose + beta-D-galactose in the CCO-EXTRACELLULAR. melibiose galactohydrolase, encoded by PpanFM227S001-2g00549.
- NADP+ + D-threo-isocitrate <-> NADPH + oxalosuccinate + H+ in the CCO-CYTOSOL. isocitrate dehydrogenase (NADP+), encoded by PpanFM227S049-1g09231.
- trans-hexadec-2-enoyl-CoA + NADPH + H+ -> NADP+ + palmitoyl-CoA in the CCO-CYTOSOL. no name RXN-14194, encoded by PpanFM227S028-1g06970.
- ATP + N-acetyldemethylphosphinothricinyl-L-alanyl-[PhsB non-ribosomal peptide synthase] + L-leucine + a PhsC non-ribosomal peptide synthase -> AMP + N-acetyldemethylphosphinothricinyl-L-alanyl-L-leucyl-[PhsC non-ribosomal peptide synthase] + diphosphate + H+ + a PhsB non-ribosomal peptide synthase in the CCO-CYTOSOL. no name ENZRXN-24664, encoded by PpanFM227S016-2g04845.
- N5-carboxyaminoimidazole ribonucleotide -> 5-amino-1-(5-phospho-D-ribosyl)imidazole-4-carboxylate in the CCO-CYTOSOL. no name ENZRXN0-803, encoded by PpanFM227S011-2g03651.
- ATP [CCO-CYTOSOL] + K+ [CCO-EXTRACELLULAR] + Na+ [CCO-CYTOSOL] + H2O [CCO-CYTOSOL] -> ADP [CCO-CYTOSOL] + K+ [CCO-CYTOSOL] + Na+ [CCO-EXTRACELLULAR] + H+ [CCO-CYTOSOL] + phosphate [CCO-CYTOSOL]. no name _3.6.3.9-RXN, encoded by PpanFM227S023-1g06236.
- alpha-lactose + H2O -> alpha-D-glucopyranose + beta-D-galactose in the CCO-CYTOSOL. lactose galactohydrolase, encoded by PpanFM227S019-4g05578 or PpanFM227S031-2g07420.
- 3-oxoheptadecanoyl-CoA + CoA -> acetyl-CoA + pentadecanoyl-CoA in the CCO-PERI-BAC. acetyl-CoA C-acyltransferase, encoded by PpanFM227S005-2g02015 or PpanFM227S017-2g05019.
- pentadecanoyl-CoA + oxygen -> trans-pentadec-2-enoyl-CoA + hydrogen peroxide in the CCO-PERI-BAC. peroxisomal fatty-acyl coenzyme A oxidase, encoded by PpanFM227S045-1g08815.
- trans-pentadec-2-enoyl-CoA + H2O -> 3-hydroxypentadecanoyl-CoA in the CCO-PERI-BAC. enoyl-CoA hydratase, encoded by PpanFM227S050-2g09289.
- propan-2-ol + NAD+ -> acetone + NADH + H+ in the CCO-CYTOSOL. no name ENZRXN-24720, encoded by PpanFM227S049-1g09170.
- acetone + NADPH + oxygen + H+ -> methyl acetate + NADP+ + H2O in the CCO-CYTOSOL. no name ENZRXN-24722, encoded by PpanFM227S018-2g05310.
- methyl acetate + H2O -> acetate + methanol + H+ in the CCO-CYTOSOL. no name ENZRXN-24723, encoded by PpanFM227S001-2g00153.
- a peptide with N-terminal L-glutamine <-> a peptide with N-terminal 5-oxo-L-proline + ammonium in the CCO-CYTOSOL. no name GLUTAMINYL-PEPTIDE-CYCLOTRANSFERASE-RXN, encoded by PpanFM227S003-4g01201.
- fumonisin B1 + 2 H2O -> aminopentol + 2 propane-1,2,3-tricarboxylate + 2 H+ in the CCO-CYTOSOL. no name ENZRXN-18925, encoded by PpanFM227S003-4g01249 or PpanFM227S003-4g01250 or PpanFM227S038-1g08192.
- an anthocyanidin with a 3-hydroxy group + 2 NADPH + H+ -> a (2S,3S)-flavan-3-ol + 2 NADP+ in the CCO-CYTOSOL. no name ENZRXN-24815, encoded by PpanFM227S001-2g00537.
- lyngbyatoxin A + NADPH + oxygen + H+ -> lyngbyatoxin B + NADP+ + H2O in the CCO-CYTOSOL. no name ENZRXN-24164, encoded by PpanFM227S087-1g11376.
- 4-methylbenzaldehyde + NAD+ + H2O -> 4-toluenecarboxylate + NADH + 2 H+ in the CCO-CYTOSOL. no name ENZRXN-13564, encoded by PpanFM227S040-1g08398.
- N-acetyl-beta-D-glucosamine(anhydrous)-N-acetylmuramate + H2O -> 1,6-anhydro-N-acetyl-beta-muramate + N-acetyl-beta-D-glucosamine in the CCO-CYTOSOL. no name ENZRXN0-6373, encoded by PpanFM227S054-3g09628.
- ATP + 1,6-anhydro-N-acetyl-beta-muramate + H2O -> ADP + N-acetyl-beta-muramate 6-phosphate + H+ in the CCO-CYTOSOL. no name ENZRXN0-5901, encoded by PpanFM227S064-1g10303.
- N-acetyl-beta-muramate 6-phosphate + H2O -> (R)-lactate + N-acetyl-D-glucosamine 6-phosphate in the CCO-CYTOSOL. no name ENZRXN0-5921, encoded by PpanFM227S013-1g04295.
- 2 CoA + NADP+ <-> CoA-disulfide + NADPH + H+ in the CCO-CYTOSOL. no name COA-DISULFIDE-REDUCTASE-NADH-RXN, encoded by PpanFM227S051-2g09418.
- L-4-hydroxyglutamate semialdehyde + NAD+ + H2O -> erythro-4-hydroxy-L-glutamate + NADH + 2 H+ in the CCO-CYTOSOL. no name ENZRXN66-19673, encoded by PpanFM227S062-7g10219 or PpanFM227S064-1g10318 or PpanFM227S077-1g11045.
- ADP-D-glycero-beta-D-manno-heptose -> ADP-L-glycero-beta-D-manno-heptose in the CCO-CYTOSOL. no name ENZRXN0-5762, encoded by PpanFM227S037-2g08134.
- quercetin + oxygen -> 2-protocatechuoylphloroglucinolcarboxylate + carbon monoxide in the CCO-CYTOSOL. no name ENZRXN-7864, encoded by PpanFM227S033-1g07597.
- a dihydroceramide + H2O -> D-erythro-sphinganine + a carboxylate in the CCO-CYTOSOL. no name ENZRXN3O-1623, encoded by PpanFM227S020-3g05790 or PpanFM227S039-3g08330.
- 14,15-epoxyemindole-SB -> paspaline in the CCO-CYTOSOL. no name ENZRXN-22758, encoded by PpanFM227S045-1g08806.
- ATP + transfer RNA + L-tyrosine -> AMP + an L-tyrosyl-[tRNAtyr] + diphosphate in the CCO-MIT-LUM. L-tyrosine:tRNA(Tyr) ligase (AMP-forming), encoded by PpanFM227S003-4g01195.
- calonectrin + 2 NADPH + 2 oxygen + 2 H+ -> 7,8-dihydroxycalonectrin + 2 NADP+ + 2 H2O in the CCO-CYTOSOL. calonectin 7,8-hydroxylase, encoded by PpanFM227S022-1g06025.
- 3-oxopentadecanoyl-CoA + CoA -> acetyl-CoA + 6-trans-tridecenoyl-CoA in the CCO-PERI-BAC. acetyl-CoA C-acyltransferase, encoded by PpanFM227S005-2g02015 or PpanFM227S017-2g05019.
- 6-trans-tridecenoyl-CoA + oxygen -> 2-trans-6-trans-tridecadienoyl-CoA + hydrogen peroxide in the CCO-PERI-BAC. peroxisomal fatty-acyl coenzyme A oxidase, encoded by PpanFM227S045-1g08815.
- 2-trans-6-trans-tridecadienoyl-CoA + H2O -> (3R)-hydroxy, 6-trans-tridecenoyl-CoA in the CCO-PERI-BAC. enoyl-CoA hydratase, encoded by PpanFM227S050-2g09289.
- C34-phenolphthiodiolenone A + NADPH + H+ -> C34-phenolphthiodiolone A + NADP+ in the CCO-CYTOSOL. no name ENZRXN-24387, encoded by PpanFM227S062-7g10184.
- ATP + a protein containing an (L-serine/L-threonine)-L-proline motif <-> ADP + H+ + a protein containing a phosphorylated (L-serine/L-threonine)-L-proline motif in the CCO-CYTOSOL. no name ENZRXN66-6098, encoded by PpanFM227S011-2g03717 or PpanFM227S025-1g06670.
- lyngbyatoxin A + NADPH + oxygen + H+ -> lyngbyatoxin C + NADP+ + H2O in the CCO-CYTOSOL. no name ENZRXN-24163, encoded by PpanFM227S087-1g11376.
- 4-chlorosalicylate + NADH + oxygen + 2 H+ -> CO2 + 4-chlorocatechol + NAD+ + H2O in the CCO-CYTOSOL. 4-chlorosalicylate monooxygenase, encoded by PpanFM227S005-2g02078.
- aldehydo-D-galacturonate + NADPH + H+ -> aldehydo-L-galactonate + NADP+ in the CCO-CYTOSOL. no name ENZRXN-17739, encoded by PpanFM227S088-1g11433.
- starch + H2O -> alpha-D-glucopyranose in the CCO-CYTOSOL. 1,4-alpha-D-glucan glucanohydrolase, encoded by PpanFM227S022-2g06107.
- GTP + 3 H2O -> guanosine + 3 phosphate in the CCO-CYTOSOL. nucleoside triphosphatase, encoded by PpanFM227S002-1g00785.
- 7beta-dihydroxy-3-oxo-5beta-cholanoyl-CoA + NAD+ <-> 7beta-hydroxy-3-oxochol-4-en-24-oyl-CoA + NADH + H+ in the CCO-CYTOSOL. no name ENZRXN-24552, encoded by PpanFM227S010-6g03526 or PpanFM227S094-1g11575.
- a protein with reduced sulfide groups <-> a protein with oxidized disulfide bonds in the CCO-PERI-BAC. no name DISULFOXRED-ENZRXN, encoded by PpanFM227S002-1g00780.
- a monocarboxylic acid amide + H2O <-> ammonium + a monocarboxylate in the CCO-CYTOSOL. no name AMIDASE-RXN, encoded by PpanFM227S049-1g09229 or PpanFM227S065-1g10378.
- 2 ADP <-> AMP + ATP in the CCO-CYTOSOL. ATP:AMP phosphotransferase, encoded by PpanFM227S063-1g10241.
- FAD + hexanoyl-CoA -> trans-hex-2-enoyl-CoA + FADH2 in the CCO-MIT-LUM. acyl-CoA dehydrogenase, encoded by PpanFM227S092-1g11533 or PpanFM227S092-1g11548 or PpanFM227S113-1g11922.
- 2 chitin + H2O -> chitobiose in the CCO-EXTRACELLULAR. chitinase, encoded by PpanFM227S025-1g06620 or PpanFM227S044-1g08748.
- chitobiose + H2O -> 2 N-acetyl-D-glucosamine in the CCO-EXTRACELLULAR. chitobiose N-acetylglucosaminohydrolase, encoded by PpanFM227S033-1g07709.
- ATP + CoA + glutarate -> ADP + glutaryl-CoA + phosphate in the CCO-CYTOSOL. no name GLUTARATE--COA-LIGASE-RXN, encoded by PpanFM227S103-1g11763.
- L-carnitine + heptadecanoyl-CoA <-> heptadecanoylcarnitine + CoA in the CCO-MIT-LUM. carnitine O-acetyltransferase, encoded by PpanFM227S026-2g06762.
- terpendole J + NADPH + oxygen + H+ -> terpendole C + NADP+ + 2 H2O in the CCO-CYTOSOL. no name ENZRXN-23253, encoded by PpanFM227S022-1g06025.
- 2 an oxidized c-type cytochrome + (S)-lactate -> 2 a reduced c-type cytochrome + pyruvate in the CCO-MIT-LUM. (S)-lactate:ferricytochrome-c 2-oxidoreductase, encoded by PpanFM227S055-1g09662.
- ATP + CoA + sulfoacetate -> AMP + sulfoacetyl-CoA + diphosphate in the CCO-CYTOSOL. no name ENZRXN-18153, encoded by PpanFM227S030-2g07316.
- NADH + NADP+ -> NADPH + NAD+ in the CCO-MIT-LUM. NADPH:NAD+ oxidoreductase, encoded by PpanFM227S001-2g00129 or PpanFM227S002-1g00700.
- trans-lesqueroloyl-CoA + NADPH + H+ -> lesqueroloyl-CoA + NADP+ in the CCO-CYTOSOL. trans-lesqueroloyl-CoA reductase, encoded by PpanFM227S020-1g05655.
- a 3-hydroxy-3-methylglutaryl-CoA reductase + ATP <-> a 3-hydroxy-3-methylglutaryl-CoA reductase-phosphate + ADP in the CCO-CYTOSOL. no name _2.7.1.109-RXN, encoded by PpanFM227S005-2g01957.
- 2-iminobutanoate + H+ + H2O -> 2-oxobutanoate + ammonium in the CCO-CYTOSOL. no name ENZRXN-22418, encoded by PpanFM227S035-1g07856.
- pent-1-en-3-one + NADPH + H+ -> 1-pentan-3-one + NADP+ in the CCO-CYTOSOL. no name ENZRXN-18993, encoded by PpanFM227S001-2g00463 or PpanFM227S003-4g01194 or PpanFM227S006-3g02386 or PpanFM227S029-1g07196.
- L-asparagine + H2O -> ammonium + L-aspartate in the CCO-PERI-BAC. no name ASPARAGHYDA-ENZRXN, encoded by PpanFM227S064-1g10333 or PpanFM227S064-1g10335 or PpanFM227S001-2g00533.
- ATP + CoA + 7-hydroxylaurate -> AMP + 7-hydroxylauroyl-CoA + diphosphate in the CCO-CYTOSOL. butanoate:CoA ligase (AMP-forming), encoded by PpanFM227S004-1g01468.
- L-xylo-3-hexulose + NADPH + H+ <-> NADP+ + D-sorbitol in the CCO-CYTOSOL. no name ENZRXN-22829, encoded by PpanFM227S016-2g04920.
- NAD+ + D-sorbitol -> keto-D-fructose + NADH + H+ in the CCO-CYTOSOL. D-sorbitol 2-dehydrogenase, encoded by PpanFM227S062-7g10195.
- IMP + H2O -> inosine + phosphate in the CCO-PERI-BAC. no name ENZRXN0-6260, encoded by PpanFM227S013-1g04319.
- N1-acetylspermine + oxygen + H2O -> N-(3-acetamidopropyl)-4-aminobutanal + propane-1,3-diamine + hydrogen peroxide in the CCO-CYTOSOL. no name ENZRXN-16491, encoded by PpanFM227S040-1g08363.
- 1,2-propanediol 1-phosphate + NAD+ <-> hydroxyacetone phosphate + NADH + H+ in the CCO-CYTOSOL. no name PROPANEDIOL-PHOSPHATE-DEHYDROGENASE-RXN, encoded by PpanFM227S001-1g00001.
- ATP + UDP -> ADP + UTP in the CCO-CYTOSOL. no name ENZRXN66-2249, encoded by PpanFM227S001-2g00438.
- N-acetyl-alpha-D-galactosamine 1-phosphate + H+ + UTP <-> UDP-N-acetyl-alpha-D-galactosamine + diphosphate in the CCO-CYTOSOL. no name RXN-13760, encoded by PpanFM227S035-1g07835.
- ammonium + ATP + UTP -> ADP + CTP + 2 H+ + phosphate in the CCO-CYTOSOL. no name RXN-14325, encoded by PpanFM227S002-1g00942 or PpanFM227S003-4g01123.
- chitin + H2O -> acetate + chitosan in the CCO-CYTOSOL. chitin amidohydrolase, encoded by PpanFM227S024-3g06446.
- an alpha factor + H2O -> a peptide in the CCO-CYTOSOL. no name _3.4.23.35-RXN, encoded by PpanFM227S065-1g10398.
- alpha-D-galactose 6-phosphate <-> beta-D-galactose 6-phosphate in the CCO-CYTOSOL. no name ENZRXN-22047, encoded by PpanFM227S071-1g10705.
- AMP + H+ + H2O -> ammonium + IMP in the CCO-CYTOSOL. no name ENZRXN-17047, encoded by PpanFM227S023-1g06240.
- fusicocca-2,10(14)-diene + NADPH + oxygen + H+ -> fusicocca-2,10(14)-diene-8beta-ol + NADP+ + H2O in the CCO-CYTOSOL. fusicocca-2,10(14)-diene 8-hydroxylase, encoded by PpanFM227S026-2g06737.
- fusicocca-2,10(14)-diene-8beta-ol + NADPH + oxygen + H+ -> fusicocca-2,10(14)-diene-8beta,16-diol + NADP+ + H2O in the CCO-CYTOSOL. fusicocca-2,10(14)-diene-8beta-ol 16-hydroxylase, encoded by PpanFM227S010-6g03505.
- oxygen + pyridoxamine 5'-phosphate + H2O -> ammonium + hydrogen peroxide + pyridoxal 5'-phosphate in the CCO-CYTOSOL. no name ENZRXN66-5973, encoded by PpanFM227S008-1g02785 or PpanFM227S008-1g02786.
- S-(2E,6E)-farnesyl-L-cysteine + oxygen + H2O -> (2E,6E)-farnesal + L-cysteine + hydrogen peroxide in the CCO-CYTOSOL. no name ENZRXN-18092, encoded by PpanFM227S057-1g09827.
- (2E,6E)-farnesal + NAD+ + H2O -> (2E,6E)-farnesoate + NADH + 2 H+ in the CCO-CYTOSOL. no name ENZRXN-18278, encoded by PpanFM227S047-1g09040.
- GTP + alpha-D-mannose 1-phosphate + H+ -> GDP-alpha-D-mannose + diphosphate in the CCO-CYTOSOL. no name ENZRXN-14244, encoded by PpanFM227S084-2g11281 or PpanFM227S020-3g05753.
- GDP-alpha-D-mannose -> GDP + a mannan in the CCO-CYTOSOL. UDP-glucose glycoprotein glucosyltransferase, encoded by PpanFM227S057-1g09804.
- a dolichyl phosphate + GDP-alpha-D-mannose -> a dolichyl beta-D-mannosyl phosphate + GDP in the CCO-CYTOSOL. no name ENZRXN-7441, encoded by PpanFM227S008-2g02999.
- a dolichyl beta-D-mannosyl phosphate + a [protein]-(L-serine/L-threonine) <-> a dolichyl phosphate + a [protein]-O-D-mannosyl-(L-serine/L-threonine) + H+ in the CCO-CYTOSOL. no name _2.4.1.109-RXN, encoded by PpanFM227S034-2g07817 or PpanFM227S063-1g10221.
- GDP-alpha-D-mannose + a lipid-linked D-mannose-oligosaccharide <-> GDP + a lipid-linked alpha(1-6)-D-mannosyl-D-mannose-oligosaccharide in the CCO-CYTOSOL. no name _2.4.1.232-RXN, encoded by PpanFM227S001-1g00038.
- GDP + alpha-D-mannose 1-phosphate + H+ <-> GDP-alpha-D-mannose + phosphate in the CCO-CYTOSOL. no name MANNPGUANYLTRANGDP-RXN, encoded by PpanFM227S020-3g05753.
- a beta-D-mannoside + H2O -> beta-D-mannopyranose + a non glycosylated sugar acceptor in the CCO-CYTOSOL. no name ENZRXN-20718, encoded by PpanFM227S066-1g10457.
- an L-Cysteine desulfurase with N-terminal prosequence + H2O -> an [L-cysteine desulfurase] + a peptide in the CCO-CYTOSOL. no name ENZRXN-19297, encoded by PpanFM227S006-3g02417.
- NADPH + an oxidized hemoprotein + H+ <-> NADP+ + a reduced hemoprotein in the CCO-CYTOSOL. no name ENZRXN-22960, encoded by PpanFM227S039-2g08318.
- a 2-methyl branched 2,3,4-saturated fatty aldehyde + NAD+ + H2O -> a 2-methyl branched 2,3,4-saturated fatty acid + NADH + 2 H+ in the CCO-CYTOSOL. fatty aldehyde dehydrogenase, encoded by PpanFM227S013-1g04239.
- a 2-methyl branched 2,3,4-saturated fatty acid + ATP + CoA -> a 2-methyl branched 2,3,4-saturated fatty acyl-CoA + AMP + diphosphate in the CCO-CYTOSOL. no name ENZRXN66-19598, encoded by PpanFM227S002-1g00823 or PpanFM227S005-2g02016 or PpanFM227S043-1g08661.
- GDP + a reduced NrdH glutaredoxin-like protein -> dGDP + an oxidized NrdH glutaredoxin-like protein + H2O in the CCO-CYTOSOL. no name ENZRXN-14793, encoded by PpanFM227S004-1g01698.
- 10,11-epoxy-3-geranylgeranylindole -> emindole-SB in the CCO-CYTOSOL. no name ENZRXN-22757, encoded by PpanFM227S045-1g08806.
- a [protein]-L-serine <-> a [protein]-D-serine in the CCO-CYTOSOL. no name _5.1.1.16-RXN, encoded by PpanFM227S012-1g04010.
- ATP + L-leucine + a tRNAleu -> AMP + an L-leucyl-[tRNAleu] + diphosphate in the CCO-CYTOSOL. no name LEUS-ENZRXN, encoded by PpanFM227S011-2g03865 or PpanFM227S065-1g10358.
- dimethyl sulfide + NADH + oxygen + H+ -> methanethiol + formaldehyde + NAD+ + H2O in the CCO-CYTOSOL. no name ENZRXN-15412, encoded by PpanFM227S004-1g01365 or PpanFM227S006-3g02396 or PpanFM227S013-1g04374 or PpanFM227S019-4g05576 or PpanFM227S025-1g06621.
- beta-10-hydroxy-12-demethyl-11,12-dehydropaspaline + NADPH + oxygen + H+ -> 13-desoxypaxilline + NADP+ + 2 H2O in the CCO-CYTOSOL. beta-PC-M6 10-oxidase, encoded by PpanFM227S001-2g00385.
- 13-desoxypaxilline + NADPH + oxygen + H+ -> paxilline + NADP+ + H2O in the CCO-CYTOSOL. no name ENZRXN-22761, encoded by PpanFM227S014-1g04432 or PpanFM227S096-1g11632.
- (R)-3-methylitaconate -> dimethylmaleate in the CCO-CYTOSOL. no name ENZRXN-12095, encoded by PpanFM227S008-2g03029.
- CoA + 3-oxododecanoyl-CoA -> acetyl-CoA + decanoyl-CoA in the CCO-PERI-BAC. acetyl-CoA C-acyltransferase, encoded by PpanFM227S005-2g02015 or PpanFM227S017-2g05019.
- decanoyl-CoA + oxygen -> hydrogen peroxide + trans-dec-2-enoyl-CoA in the CCO-PERI-BAC. peroxisomal fatty-acyl coenzyme A oxidase, encoded by PpanFM227S045-1g08815.
- acetoin + CoA + NAD+ -> acetaldehyde + acetyl-CoA + NADH + H+ in the CCO-CYTOSOL. no name ENZRXN-15350, encoded by PpanFM227S027-2g06840.
- a phosphorylase a + 4 H2O -> a phosphorylase b + phosphate in the CCO-CYTOSOL. no name PHOSPHORYLASE-PHOSPHATASE-RXN, encoded by PpanFM227S040-1g08354.
- 4-coumarate + H+ <-> CO2 + 4-vinylphenol in the CCO-CYTOSOL. no name ENZRXN-23592, encoded by PpanFM227S011-2g03776.
- 2 ATP + a 3'-half-tRNA molecule with a 5'-OH end + a 5'-half-tRNA molecule with a 2',3'-cyclic phosphate end + H2O -> a 2'-phospho-[ligated tRNA] + ADP + AMP + diphosphate + 2 H+ in the CCO-CYTOSOL. no name ENZRXN-18591, encoded by PpanFM227S059-1g09993.
- perillyl aldehyde + NAD+ + H2O <-> perillate + NADH + 2 H+ in the CCO-CYTOSOL. perillyl aldehyde dehydrogenase, encoded by PpanFM227S013-1g04239.
- 5-fluorocytosine + H+ + H2O <-> ammonium + 5-fluorouracil in the CCO-CYTOSOL. no name ENZRXN-21364, encoded by PpanFM227S018-3g05369.
- (2E,4E)-2-amino-5-chloro-6-oxohexa-2,4-dienoate + NAD+ + H2O -> (2E,4E)-2-amino-5-chlorohexa-2,4-dienedioate + NADH + 2 H+ in the CCO-CYTOSOL. no name ENZRXN-14203, encoded by PpanFM227S016-2g04966.
- trans-zeatin riboside monophosphate + H2O -> D-ribofuranose 5-phosphate + trans-zeatin in the CCO-CYTOSOL. no name ENZRXN-17829, encoded by PpanFM227S012-1g03950.
- S-(hydroxymethyl)glutathione -> formaldehyde + glutathione in the CCO-CYTOSOL. no name ENZRXN-4205, encoded by PpanFM227S072-2g10800.
- 3-chlorophenol + NADPH + oxygen + H+ -> 4-chlorocatechol + NADP+ + H2O in the CCO-CYTOSOL. no name ENZRXN-16197, encoded by PpanFM227S017-3g05064 or PpanFM227S041-2g08527.
- cocaine + H2O -> benzoylecgonine + methanol + H+ in the CCO-CYTOSOL. no name ENZRXN-20432, encoded by PpanFM227S003-4g01249.
- all-trans-retinyl palmitate + H2O -> palmitate + H+ + a retinol in the CCO-CYTOSOL. retinyl-palmitate esterase, encoded by PpanFM227S003-4g01249.
- 2,5-dioxopentanoate + NADP+ + H2O -> 2-oxoglutarate + NADPH + 2 H+ in the CCO-CYTOSOL. no name ENZRXN-12697, encoded by PpanFM227S040-1g08398.
- ATP + L-threonine + transfer RNA -> AMP + an L-threonyl-[tRNAthr] + diphosphate in the CCO-MIT-LUM. L-threonine:tRNA(Thr) ligase (AMP-forming), encoded by PpanFM227S060-1g10067.
- 3-oxopropanoate + NADPH + H+ -> 3-hydroxypropanoate + NADP+ in the CCO-CYTOSOL. no name ENZRXN-14496, encoded by PpanFM227S068-1g10538.
- L-pipecolate + oxygen -> (S)-2,3,4,5-tetrahydropiperidine-2-carboxylate + hydrogen peroxide + H+ in the CCO-CYTOSOL. no name ENZRXN-12989, encoded by PpanFM227S073-1g10810.
- (2E)-2-methyl-4,6-dioxohept-2-enedioate + H2O -> citraconate + H+ + pyruvate in the CCO-CYTOSOL. no name ENZRXN-24108, encoded by PpanFM227S031-1g07390 or PpanFM227S036-1g07949.
- 4-hydroxyacetophenone + NADPH + oxygen -> 4-hydroxyphenylacetate + NADP+ + H2O in the CCO-CYTOSOL. no name ENZRXN-20080, encoded by PpanFM227S081-1g11176.
- ATP + CoA + octanoate -> AMP + octanoyl-CoA + diphosphate in the CCO-PERI-BAC. long-chain-fatty-acid--CoA ligase 2, encoded by PpanFM227S001-1g00023 or PpanFM227S001-1g00024.
- a 14alpha-methylsteroid + 3 NADPH + 3 oxygen + 2 H+ -> a Delta14steroid + formate + 3 NADP+ + 4 H2O in the CCO-CYTOSOL. no name RXN-13961, encoded by PpanFM227S061-2g10124 or PpanFM227S097-3g11664.
- (S)-3-hydroxy-isobutanoate + NAD+ <-> (S)-methylmalonate-semialdehyde + NADH in the CCO-MIT-LUM. 3-hydroxy-2-methylpropanoate:NAD+ oxidoreductase, encoded by PpanFM227S032-1g07505.
- L-rhamnofuranose + NAD+ -> L-rhamnono-1,4-lactone + NADH + H+ in the CCO-CYTOSOL. no name ENZRXN-18728, encoded by PpanFM227S032-1g07546.
- L-rhamnono-1,4-lactone + H2O -> L-rhamnonate + H+ in the CCO-CYTOSOL. no name ENZRXN-18747, encoded by PpanFM227S032-1g07545.
- L-rhamnonate -> 2-dehydro-3-deoxy-L-rhamnonate + H2O in the CCO-CYTOSOL. no name ENZRXN-18748, encoded by PpanFM227S032-2g07548.
- L-rhamnofuranose + NADP+ <-> L-rhamnono-1,4-lactone + NADPH + H+ in the CCO-CYTOSOL. no name RXN-15753, encoded by PpanFM227S032-1g07546.
- ATP + CoA + pentadecanoate -> AMP + pentadecanoyl-CoA + diphosphate in the CCO-PERI-BAC. long-chain-fatty-acid--CoA ligase 2, encoded by PpanFM227S001-1g00023 or PpanFM227S001-1g00024.
- arsenate + mycothiol -> mycothiol-arsenate conjugate + H2O in the CCO-CYTOSOL. no name ENZRXN-17404, encoded by PpanFM227S021-2g05989 or PpanFM227S042-1g08592.
- 15,15-dimethyl-2-epi-fumiquinazoline A + NADPH + oxygen + H+ -> ammonia + (2R)-3-[(9S, 9aR)-9-hydroxy-2,2-dimethyl-3-oxo-1H, 2H, 3H, 9H, 9aH-imidazolidino[1,2-a] indol-9-yl]-2-(2-acetyl-4-oxo-3,4-dihydroquinazolin-3-yl) propanoate + NADP+ in the CCO-CYTOSOL. no name ENZRXN-23813, encoded by PpanFM227S002-1g00871.
- hydrogen cyanide + thiosulfate -> thiocyanate + 2 H+ + sulfite in the CCO-PERI-BAC. no name ENZRXN-13016, encoded by PpanFM227S066-1g10461.
- 3-carboxy-2,5-dihydro-5-oxofuran-2-acetate <-> 3-carboxy-cis,cis-muconate + H+ in the CCO-CYTOSOL. no name CARBOXY-CISCIS-MUCONATE-CYCLASE-RXN, encoded by PpanFM227S041-2g08531.
- 3-carboxy-cis,cis-muconate + H+ -> (2-carboxy-2,5-dihydro-5-oxofuran-2-yl)-acetate in the CCO-CYTOSOL. no name ENZRXN-3366, encoded by PpanFM227S022-2g06098.
- chromopyrrolate + 2 NADH + 2 oxygen + 4 H+ -> 2 CO2 + K-252c + 2 NAD+ + 3 H2O in the CCO-CYTOSOL. no name ENZRXN-16976, encoded by PpanFM227S053-1g09507.
- metanephrine + oxygen + H2O -> 3-methoxy-4-hydroxyphenylglycolaldehyde + hydrogen peroxide + methylamine in the CCO-CYTOSOL. no name ENZRXN-16965, encoded by PpanFM227S059-1g09982.
- 3-methoxy-4-hydroxyphenylglycolaldehyde + NAD+ + H2O -> NADH + 2 H+ + vanillyl mandelate in the CCO-CYTOSOL. no name ENZRXN66-5925, encoded by PpanFM227S047-1g09040.
- an inulin + H2O -> D-fructofuranose + a fructooligosaccharide in the CCO-CYTOSOL. no name _3.2.1.7-RXN, encoded by PpanFM227S053-1g09522.
- (S)-dihydroorotate + O2 mitochondrial <-> hydrogen peroxide + orotate in the CCO-MIT-LUM. (S)-dihydroorotate:oxygen oxidoreductase, encoded by PpanFM227S028-4g07097.
- 6-cis, 2-trans-tridecadienoyl-CoA + H2O -> (3R)-hydroxy, 6-cis-tridecenoyl-CoA in the CCO-CYTOSOL. no name ENZRXN-22007, encoded by PpanFM227S003-2g01006.
- 2-trans-6-trans-tridecadienoyl-CoA + H2O -> (3R)-hydroxy, 6-trans-tridecenoyl-CoA in the CCO-CYTOSOL. enoyl-CoA hydratase, encoded by PpanFM227S003-2g01006.
- (3S)-hydroxyadipyl-CoA + NAD+ -> 3-oxoadipyl-CoA + NADH + H+ in the CCO-CYTOSOL. no name ENZRXN0-2606, encoded by PpanFM227S005-2g01978.
- (24E)-3alpha,7alpha,12alpha-trihydroxy-5beta-cholest-24-enoyl-CoA + H2O -> (24R,25R)-3alpha,7alpha,12alpha,24-tetrahydroxy-5beta-cholestanoyl CoA in the CCO-CYTOSOL. no name ENZRXN-15547, encoded by PpanFM227S003-3g01007.
- (24R,25R)-3alpha,7alpha,12alpha,24-tetrahydroxy-5beta-cholestanoyl CoA + NAD+ -> 3alpha,7alpha,12alpha-trihydroxy-24-oxo-5-beta-cholestanoyl CoA + NADH + H+ in the CCO-CYTOSOL. no name ENZRXN-15546, encoded by PpanFM227S003-3g01007.
- CoA + 3alpha,7alpha,12alpha-trihydroxy-24-oxo-5-beta-cholestanoyl CoA -> choloyl-CoA + propanoyl-CoA in the CCO-CYTOSOL. no name ENZRXN-15816, encoded by PpanFM227S002-1g00703 or PpanFM227S016-2g04978.
- ATP + CoA + heptadecanoate -> AMP + heptadecanoyl-CoA + diphosphate in the CCO-PERI-BAC. long-chain-fatty-acid--CoA ligase 2, encoded by PpanFM227S001-1g00023 or PpanFM227S001-1g00024.
- heptadecanoyl-CoA + oxygen -> 10-trans-heptadecenoyl-CoA + hydrogen peroxide in the CCO-PERI-BAC. peroxisomal fatty-acyl coenzyme A oxidase, encoded by PpanFM227S045-1g08815.
- 10-trans-heptadecenoyl-CoA + H2O -> 3-hydroxyheptadecanoyl-CoA in the CCO-PERI-BAC. enoyl-CoA hydratase, encoded by PpanFM227S050-2g09289.
- (1E)-4-oxobut-1-ene-1,2,4-tricarboxylate <-> (1E,3E)-4-hydroxybuta-1,3-diene-1,2,4-tricarboxylate in the CCO-CYTOSOL. no name ENZRXN-18372, encoded by PpanFM227S008-2g03029.
- an all-trans-retinyl ester + H2O -> all-trans-retinol + a long-chain fatty acid + H+ in the CCO-CYTOSOL. all-trans retinyl-ester hydrolase, encoded by PpanFM227S003-4g01249.
- ATP + CoA + a long-chain fatty acid -> AMP + a long-chain acyl-CoA + diphosphate in the CCO-CYTOSOL. no name ENZRXN-20246, encoded by PpanFM227S063-1g10264.
- ATP + CoA + 2-hydroxyphenylacetate -> 2-hydroxyphenylacetyl-CoA + AMP + diphosphate in the CCO-PERI-BAC. 2-hydroxyphenylacetate:CoA ligase, encoded by PpanFM227S004-1g01430.
- sphinganine (C20) + NADPH + oxygen -> phytosphingosine (C20) + NADP+ in the CCO-CYTOSOL. sphingosine hydroxylase/ syringomycin response protein 2, encoded by PpanFM227S030-2g07237.
- 4-sulfophenyl acetate + H2O -> acetate + 4-sulfophenol + H+ in the CCO-CYTOSOL. no name ENZRXN-22916, encoded by PpanFM227S121-1g12008.
- 2-deoxy-D-ribose 5-phosphate -> acetaldehyde + D-glyceraldehyde 3-phosphate in the CCO-CYTOSOL. no name ENZRXN-2961, encoded by PpanFM227S024-7g06523 or PpanFM227S025-1g06675.
- scytalone + NADP+ <-> NADPH + H+ + 1,3,6,8-naphthalenetetrol in the CCO-CYTOSOL. no name _1.1.1.252-RXN, encoded by PpanFM227S001-2g00283 or PpanFM227S001-2g00376.
- ATP + a NovH peptidyl-carrier protein + L-tyrosine -> AMP + diphosphate + L-tyrosine-S-[NovH protein] in the CCO-CYTOSOL. no name ENZRXN-21862, encoded by PpanFM227S109-1g11873.
- torulene + oxygen -> 4-ketotorulene + H2O in the CCO-CYTOSOL. no name ENZRXN-13028, encoded by PpanFM227S064-1g10329.
- cellobiono-1,5-lactone <-> beta-D-cellobiose + oxygen in the CCO-CYTOSOL. cellobiose dehydrogenase, encoded by PpanFM227S072-1g10755 or PpanFM227S072-1g10756.
- beta-D-cellobiose + H2O -> 2 D-glucopyranose in the CCO-CYTOSOL. no name ENZRXN-19043, encoded by PpanFM227S033-1g07692.
- beta-D-cellobiose + H2O -> 2 beta-D-glucopyranose in the CCO-CYTOSOL. beta-glucosidase, encoded by PpanFM227S048-1g09159.
- ATP + L-glutamate + transfer RNA -> AMP + an L-glutamyl-[tRNAGlu] + diphosphate in the CCO-MIT-LUM. L-glutamate:tRNA(Glu) ligase (AMP-forming), encoded by PpanFM227S067-1g10516.
- (R)-lactaldehyde + NAD+ + H2O -> (R)-lactate + NADH + 2 H+ in the CCO-CYTOSOL. no name LACTALDEHYDE-OXI-RXN, encoded by PpanFM227S002-1g00722 or PpanFM227S004-1g01522 or PpanFM227S013-1g04331 or PpanFM227S040-1g08409 or PpanFM227S041-2g08480 or PpanFM227S060-1g10030 or PpanFM227S060-1g10031.
- tryprostatin B + NADPH + oxygen + H+ -> demethoxyfumitremorgin C + NADP+ + 2 H2O in the CCO-CYTOSOL. no name ENZRXN-22949, encoded by PpanFM227S078-1g11060.
- 11-cis-retinol + NADP+ <-> 11-cis-retinal + NADPH + H+ in the CCO-CYTOSOL. no name ENZRXN-20376, encoded by PpanFM227S003-4g01104 or PpanFM227S004-1g01477 or PpanFM227S015-1g04589 or PpanFM227S016-2g04871 or PpanFM227S032-1g07479 or PpanFM227S039-1g08259 or PpanFM227S047-1g09032.
- ATP <-> cyclic-AMP + diphosphate in the CCO-CYTOSOL. no name ADENYLATECYC-ENZRXN, encoded by PpanFM227S027-2g06881.
- cyclic-AMP + H2O -> AMP + H+ in the CCO-CYTOSOL. no name ENZRXN0-6155, encoded by PpanFM227S007-1g02492.
- 2-trans, 4-trans-undecadienoyl-CoA + H2O -> (3R)-hydroxy, 4-trans-undecenoyl-CoA in the CCO-CYTOSOL. enoyl-CoA hydratase, encoded by PpanFM227S003-2g01006.
- prostaglandin F2alpha + NADP+ <-> prostaglandin D2 + NADPH + H+ in the CCO-CYTOSOL. no name ENZRXN66-1508, encoded by PpanFM227S012-1g04096 or PpanFM227S077-1g11032.
- ATP + NAD+ -> ADP + NADP+ in the CCO-CYTOSOL. ATP:NAD+ 2apos-phosphotransferase, encoded by PpanFM227S005-2g01906.
- a phosphate monoester + H2O -> an alcohol + phosphate in the CCO-CYTOSOL. no name ENZRXN0-7757, encoded by PpanFM227S020-3g05704.
- an acylcholine + H2O -> choline + a carboxylate + H+ in the CCO-CYTOSOL. no name CHOLINESTERASE-RXN, encoded by PpanFM227S012-1g04070.
- 6 cellulose -> 2 beta-D-cellobiose + 2 D-glucopyranose in the CCO-EXTRACELLULAR. cellulose 1,4-beta-cellobiosidase, encoded by PpanFM227S041-2g08534.
- beta-D-cellobiose -> 2 a 1,3-beta-D-glucan + H2O in the CCO-EXTRACELLULAR. endoglucanase, encoded by PpanFM227S013-1g04327.
- beta-D-cellobiose + H2O -> 2 beta-D-glucopyranose in the CCO-EXTRACELLULAR. beta-glucosidase, encoded by PpanFM227S013-1g04312.
- cellobiono-1,5-lactone <-> beta-D-cellobiose + oxygen in the CCO-EXTRACELLULAR. cellobiose dehydrogenase, encoded by PpanFM227S005-2g01982.
- ATP + transfer RNA + L-tryptophan -> AMP + an L-tryptophanyl-[tRNAtrp] + diphosphate in the CCO-MIT-LUM. L-tryptophan:tRNA(Trp) ligase (AMP-forming), encoded by PpanFM227S065-1g10398 or PpanFM227S065-1g10399.
- a levan + H2O -> levanbiose in the CCO-CYTOSOL. no name _3.2.1.64-RXN, encoded by PpanFM227S050-3g09307.
- CoA + 3-oxoicosanoyl-CoA -> acetyl-CoA + stearoyl-CoA in the CCO-PERI-BAC. acetyl-CoA C-acyltransferase, encoded by PpanFM227S005-2g02015 or PpanFM227S017-2g05019.
- oxygen + stearoyl-CoA -> trans-octadec-2-enoyl-CoA + hydrogen peroxide in the CCO-PERI-BAC. peroxisomal fatty-acyl coenzyme A oxidase, encoded by PpanFM227S045-1g08815.
- trans-octadec-2-enoyl-CoA + H2O -> (S)-3-hydroxy-stearoyl-CoA in the CCO-PERI-BAC. enoyl-CoA hydratase, encoded by PpanFM227S050-2g09289.
- a O-sialoglycoprotein + H2O -> a peptide in the CCO-CYTOSOL. no name _3.4.24.57-RXN, encoded by PpanFM227S012-1g03915.
- a D-aminoacyl-[tRNA] + H2O -> a D-amino acid + H+ + an uncharged tRNA in the CCO-CYTOSOL. no name ENZRXN-22303, encoded by PpanFM227S074-1g10901.
- a 1-O-(alk-1-enyl)-sn-glycero-3-phosphoethanolamine + H2O -> a 1-O-(alk-1-enyl)-sn-3-phosphoglycerol + ethanolamine + H+ in the CCO-CYTOSOL. no name ENZRXN-24844, encoded by PpanFM227S021-1g05913.
- N,N'-diacetylchitobiose + H2O -> 2 N-acetyl-D-glucosamine in the CCO-CYTOSOL. N,N'-diacetylchitobiose beta-N-acetylglucosaminidase, encoded by PpanFM227S009-2g03114.
- ATP + N-acetyl-D-glucosamine -> ADP + N-acetyl-D-glucosamine 6-phosphate + H+ in the CCO-CYTOSOL. no name ENZRXN-23282, encoded by PpanFM227S013-1g04295.
- N-acetyl-D-glucosamine + H2O -> acetate + D-glucosamine in the CCO-CYTOSOL. N-acetyl-D-glucosamine amidohydrolase, encoded by PpanFM227S030-2g07252.